Clavibacter capsici 1101
========================

Carbohydrate-active enzymes of this genome, by CAZy family (locus or protein name [GenBank protein]).
Taxonomy ID: 1874630
Lineage: cellular organisms; Bacteria; Bacillati; Actinomycetota; Actinomycetes; Micrococcales; Microbacteriaceae; Clavibacter
Glycoside Hydrolases (GH) in 54 proteins; GlycosylTransferases (GT) in 49 proteins; Polysaccharide Lyases (PL) in 2 proteins; Carbohydrate Esterases (CE) in 3 proteins; Carbohydrate-Binding Modules (CBM) in 13 proteins

GH1
  GW570_03960 [QIS44305.1]
  GW570_10950 [QIS45568.1]
GH2
  GW570_00525 [QIS46217.1]
  GW570_10275 [QIS45444.1]
GH3
  GW570_04760 [QIS46282.1]
  GW570_04295 [QIS44363.1]
  GW570_01095 [QIS46229.1]
  GW570_14565 [QIS46416.1]
GH4
  GW570_01360 [QIS43839.1]
GH5+CBM2
  GW570_11760 [QIS45712.1]
GH10
  GW570_03695 [QIS44257.1]
  GW570_08095 [QIS45047.1]
GH10+CBM22
  GW570_08100 [QIS45048.1]
GH13
  GW570_11580 (TreS) [QIS45681.1]
  GW570_12155 [QIS45776.1]
  GW570_02095 [QIS43968.1]
  GW570_02845 [QIS44103.1]
  GW570_08320 (TreS) [QIS45086.1]
  GW570_06795 (TreY) [QIS44813.1]
  GW570_06625 [QIS46309.1]
  GW570_13575 [QIS46036.1]
GH15
  GW570_03720 [QIS44262.1]
  GW570_04930 [QIS44483.1]
GH18
  GW570_00410 [QIS46213.1]
GH26
  GW570_10970 [QIS45572.1]
  GW570_12985 [QIS45929.1]
  GW570_12990 [QIS45930.1]
GH27
  GW570_01015 [QIS46227.1]
GH28
  GW570_02900 [QIS44113.1]
GH31
  GW570_15190 (YicI) [QIS46518.1]
GH32
  GW570_02545 [QIS44047.1]
GH35
  GW570_13025 [QIS45937.1]
GH36
  GW570_01230 [QIS43817.1]
  GW570_14580 [QIS46419.1]
GH38
  GW570_05920 [QIS44654.1]
  GW570_01355 [QIS43838.1]
GH39+CBM35+CBM35+CBM35
  GW570_14575 [QIS46418.1]
GH43+CBM91
  GW570_14540 [QIS46413.1]
GH51
  GW570_01020 [QIS43780.1]
  GW570_01150 [QIS43803.1]
  GW570_11720 [QIS45704.1]
GH68
  GW570_02550 [QIS44048.1]
GH114
  GW570_01810 [QIS43920.1]
GH127
  GW570_03535 [QIS44227.1]
GH146
  GW570_01400 [QIS43846.1]
GH184
  GW570_14970 [QIS46482.1]
  GW570_13090 [QIS45950.1]
GT1
  GW570_01595 [QIS43880.1]
  GW570_01950 [QIS43943.1]
  GW570_01210 [QIS43813.1]
GT2
  GW570_06020 [QIS44672.1]
  GW570_04650 [QIS44430.1]
  GW570_04620 [QIS46280.1]
  GW570_10100 [QIS45410.1]
  GW570_04635 [QIS44427.1]
  GW570_04640 [QIS44428.1]
  GW570_04660 [QIS44432.1]
  GW570_10985 [QIS45575.1]
  GW570_06375 [QIS44739.1]
  GW570_11255 [QIS45623.1]
  GW570_04625 [QIS44425.1]
GT2+GT2
  GW570_03680 [QIS44254.1]
GT4
  GW570_04575 [QIS44416.1]
  GW570_08310 [QIS45084.1]
  GW570_03080 [QIS44145.1]
  GW570_03655 [QIS44249.1]
  GW570_07755 [QIS44983.1]
  GW570_07725 [QIS44977.1]
  GW570_07735 [QIS44979.1]
  GW570_08340 (GlgA) [QIS45090.1]
  GW570_01945 [QIS43942.1]
  GW570_14415 [QIS46186.1]
  GW570_04400 [QIS44383.1]
  GW570_12965 [QIS45925.1]
  GW570_00865 (fragment) [QIS46224.1]
  GW570_03645 [QIS44247.1]
  GW570_03075 [QIS44144.1]
  GW570_07695 [QIS44972.1]
GT9
  GW570_12955 [QIS45923.1]
  GW570_12900 [QIS45913.1]
  GW570_13000 [QIS45932.1]
GT20
  GW570_04995 [QIS44495.1]
GT28
  GW570_09075 (MurG) [QIS45224.1]
GT35
  GW570_06630 [QIS44785.1]
GT51
  GW570_04145 [QIS44338.1]
  GW570_04125 [QIS44335.1]
GT94
  GW570_03685 [QIS44255.1]
GT119
  GW570_09080 (FtsW) [QIS45225.1]
  GW570_00105 [QIS43618.1]
GTnc
  GW570_13050 [QIS45942.1]
  GW570_02165 [QIS43980.1]
  GW570_07740 [QIS44980.1]
  GW570_12960 [QIS45924.1]
  GW570_06030 [QIS44674.1]
  GW570_04705 [QIS44440.1]
  GW570_03210 [QIS44169.1]
PL3
  GW570_14880 [QIS46467.1]
  GW570_14615 [QIS46425.1]
CE7
  GW570_00730 [QIS43729.1]
CE14
  GW570_10910 (McA) [QIS46360.1]
  GW570_10600 [QIS45506.1]
CBM38+GH81+CBM32+CBM32+CBM32
  GW570_04875 [QIS44472.1]
CBM48+GH13
  GW570_06800 (GlgX) [QIS44814.1]
  GW570_03300 (GlgX) [QIS44185.1]
  GW570_06790 (TreZ) [QIS44812.1]
  GW570_06620 (GlgB) [QIS44784.1]
  GW570_06640 (GlgX) [QIS44787.1]
CBM50+CBM50+CBM50+GH184
  GW570_09140 [QIS45237.1]
CBM63
  GW570_07060 [QIS44860.1]